IMP biosynthesis via salvage pathway in Spirosoma arboris

Class: Purine metabolism. Proteins placed by automatic annotation (unreviewed entries).

Sub-pathway: IMP from hypoxanthine
Step 1 of 1: hypoxanthine phosphoribosyltransferase (EC 2.4.2.8). Genes: hpt (GO755_24550, A0A7K1SHP1)
  IMP + diphosphate = hypoxanthine + 5-phospho-alpha-D-ribose 1-diphosphate [RHEA:17973]
  GMP + diphosphate = guanine + 5-phospho-alpha-D-ribose 1-diphosphate [RHEA:25424]
